Cobalamine/B12 biosynthesis in Planctopirus limnophila DSM 3776

Genome GCF_000092105.1 (Planctomycetota); 5 of 24 orthologous groups present.

- CysG, Uroporphyrinogen-III C-methyltransferase (COG0007; EC 2.1.1.107): PLIM_RS08070 (WP_013109819.1, 545 aa)
  uroporphyrinogen III + 2 S-adenosyl-L-methionine = precorrin-2 + 2 S-adenosyl-L-homocysteine + H(+)
- PduO, Cob(II)alamin adenosyltransferase (COG2096; EC 2.5.1.17): PLIM_RS20065 (WP_013112147.1, 191 aa)
  (1) 2 cob(II)alamin + reduced [electron-transfer flavoprotein] + 2 ATP = 2 adenosylcob(III)alamin + 2 triphosphate + oxidized [electron-transfer flavoprotein] + 3 H(+). (2) 2 cob(II)yrinate a,c diamide + reduced [electron-transfer flavoprotein] + 2 ATP = 2 adenosylcob(III)yrinate a,c-diamide + 2 triphosphate + oxidized [electron-transfer flavoprotein] + 3 H(+)
- CobS, Cobalamin synthase CobS (adenosylcobinamide-GDP ribazoletransferase) (COG0368; EC 2.7.8.26): PLIM_RS05295 (WP_013109298.1, 278 aa)
  (1) alpha-ribazole + adenosylcob(III)inamide-GDP = adenosylcob(III)alamin + GMP + H(+). (2) alpha-ribazole 5'-phosphate + adenosylcob(III)inamide-GDP = adenosylcob(III)alamin 5'-phosphate + GMP + H(+)
- SirB, Sirohydrochlorin ferrochelatase (COG2138; EC 4.99.1.3): PLIM_RS14915 (WP_013111156.1, 132 aa)
  (1) Co-sirohydrochlorin + 2 H(+) = sirohydrochlorin + Co(2+). (2) Co-precorrin-2 + 3 H(+) = precorrin-2 + Co(2+)
- CobT, NaMN:DMB phosphoribosyltransferase (COG2038; EC 2.4.2.21): PLIM_RS05290 (WP_013109297.1, 353 aa)
  5,6-dimethylbenzimidazole + nicotinate beta-D-ribonucleotide = alpha-ribazole 5'-phosphate + nicotinate + H(+)
Not found in this genome: CobF (COG2243), CobJ (COG1010), CobM (COG2875), CobK (COG2099), CobL (COG2241), CobL (COG2242), CobH (COG2082), CobB (COG1797), CobN (COG1429), CobT2 (COG4547), BtuR (COG2109), CobQ (COG1492), CbiB (COG1270), CobY (COG2266), CobU (COG2087), CbiK (COG4822), CbiG (COG2073), CbiD (COG1903), CbiZ (COG1865)
